Beta-alanine metabolism in Eggerthella lenta CC75D52
Subsystem of AGORA2 Eggerthella lenta CC75D52, a genome-scale metabolic model of Eggerthella lenta CC75D52, version 2.01. It holds 6 reactions and 10 genes.

reaction | equation | compartment | EC | gene rule | PMID
ABUTD: Aminobutyraldehyde Dehydrogenase | 4-Aminobutanal + H2O + NAD+ -> 4-Aminobutanoate + 2 H+ + NADH | cytosol | 1.2.1.-, 1.2.1.19, 1.2.1.3 | (Eggerthella_lenta_CC75D52.CDS.135 or Eggerthella_lenta_CC75D52.CDS.135_CDS) or (Eggerthella_lenta_CC75D52.CDS.1149 or Eggerthella_lenta_CC75D52.CDS.1149_CDS) | -
ABUTR: 4-Aminobutyraldehyde:nad[c]+ oxidoreductase | 4-Aminobutanal + H2O + NADP+ <-> 4-Aminobutanoate + 2 H+ + NADPH | cytosol | 1.2.1.3 | Eggerthella_lenta_CC75D52.CDS.135 or Eggerthella_lenta_CC75D52.CDS.135_CDS | -
ASP1DC: Aspartate 1-Decarboxylase | L-aspartate + H+ -> beta-alanine + CO2 | cytosol | 4.1.1.11, 4.1.1.15 | Eggerthella_lenta_CC75D52.CDS.2016 or Eggerthella_lenta_CC75D52.CDS.2016_CDS | -
NABALAAH: N-Acetyl-beta-alanine amidohydrolase | H2O + N-Acetyl-beta-alanine <-> Acetate + beta-alanine | cytosol | - | Eggerthella_lenta_CC75D52.CDS.1706 or Eggerthella_lenta_CC75D52.CDS.1706_CDS | -
BACOAAL: beta-Alanyl-CoA cmmonia-lyase | beta-Alanyl-CoA <-> H+ + Ammonium + acryloyl-CoA(4-) | cytosol | - | Eggerthella_lenta_CC75D52.CDS.286_CDS or Eggerthella_lenta_CC75D52.CDS.286 | -
BAMPPALDOX: Beta-Aminopropion Aldehyde:NAD+ Oxidoreductase | beta-Aminopropion aldehyde + H2O + NAD+ -> beta-alanine + 2 H+ + NADH | cytosol | - | Eggerthella_lenta_CC75D52.CDS.135_CDS or Eggerthella_lenta_CC75D52.CDS.135 | -